LPS lipid A biosynthesis in Mannheimia bovis

Class: Bacterial outer membrane biogenesis. Proteins placed by automatic annotation (unreviewed entries).

Member: glucosamine-1-phosphate N-acetyltransferase (EC 2.3.1.157); UDP-N-acetylglucosamine diphosphorylase (EC 2.7.7.23). Genes: glmU (ICJ55_07440, A0A7H1C0T0)
  alpha-D-glucosamine 1-phosphate + acetyl-CoA = N-acetyl-alpha-D-glucosamine 1-phosphate + CoA + H(+) [RHEA:13725]
  N-acetyl-alpha-D-glucosamine 1-phosphate + UTP + H(+) = UDP-N-acetyl-alpha-D-glucosamine + diphosphate [RHEA:13509]
Member: UDP-3-O-(3-hydroxymyristoyl)glucosamine N-acyltransferase (EC 2.3.1.191). Genes: lpxD (ICJ55_08775, A0A7H1C1H3)
  a UDP-3-O-[(3R)-3-hydroxyacyl]-alpha-D-glucosamine + a (3R)-hydroxyacyl-[ACP] = a UDP-2-N,3-O-bis[(3R)-3-hydroxyacyl]-alpha-D-glucosamine + holo-[ACP] + H(+) [RHEA:53836]
Member: lipid-A-disaccharide synthase (EC 2.4.1.182). Genes: lpxB (ICJ55_04105, A0A7H1C4L8)
  a lipid X + a UDP-2-N,3-O-bis[(3R)-3-hydroxyacyl]-alpha-D-glucosamine = a lipid A disaccharide + UDP + H(+) [RHEA:67828]
